Organism: Anaerobutyricum hallii. Proteins placed by automatic annotation (unreviewed entries).

Sub-pathway: S-adenosyl-L-methionine from L-methionine
Step 1 of 1: methionine adenosyltransferase (EC 2.5.1.6). Genes: metK (DW833_08410, A0A174BUX2), metK (DW833_13965, A0A174H433), metK (EHLA_0336, A0A285PN99), metK (EHLA_2239, A0A285PYN7)
  L-methionine + ATP + H2O = S-adenosyl-L-methionine + phosphate + diphosphate [RHEA:21080]

Pathway: S-adenosyl-L-methionine biosynthesis (amino-acid biosynthesis) in Anaerobutyricum hallii.
